Beta-alanine biosynthesis III

Organism: Citrus clementina
Source: Plant Reactome R-CCL-1119297; GO: beta-alanine biosynthetic process (GO:0019483)

Inferred computationally, by protein orthology, from the curated rice pathway; names of forms and residue numbers follow that pathway's proteins.

Parent pathway: Amino acid biosynthesis

Steps, following the curated links (steps without a link are placed after those that make their inputs):

1. Conversion of uracil to dihydrouracil
NADPH + Ura → 5,6-Dihydrouracil + NADP+
Takes place in: plastid stroma
Enzyme or catalyst: LOC18048839, dihydropyrimidine dehydrogenase (NADP+) activity (EC 1.3.1.2)
Where:
  Ura = uracil

2. Conversion of dihydrouracil to ureidopropionate
H2O + 5,6-Dihydrouracil → UPROP
Takes place in: cytosol
Enzyme or catalyst: LOC18050805, dihydropyrimidinase activity (EC 3.5.2.2)
Where:
  UPROP = N-carbamoyl-beta-alaninate
Leads to: step 3

3. Formation of Beta-alanine from ureidopropionate
H2O + UPROP → NH3 + CO2 + b-Ala
Takes place in: cytosol
Enzyme or catalyst: Homologues of Beta-ureidopropionase, beta-ureidopropionase activity (EC 3.5.1.6)
Where:
  b-Ala = beta-alanine zwitterion
  Homologues of Beta-ureidopropionase = any of CICLE_v100285992mg, LOC18034758
Leads on, in another pathway, to: Beta-alanine betaine biosynthesis

Participating genes (4): CICLE_v100285992mg, LOC18034758, LOC18048839, LOC18050805